MapMan bin: Photosynthesis > photophosphorylation > photosystem II > assembly > assembly factor (LTO1)
Species: Asparagus officinalis
Database: MapMan bin assignment (PLAZA 5.0)
Identifier: 1.1.1.3.18
Parent bin: Photosynthesis > photophosphorylation > photosystem II > assembly

Genes assigned to this bin (2):
- evm.TU.AsparagusV1_10.288.V1.1
- evm.TU.AsparagusV1_10.230.V1.1
